Sulfoquinovose metabolism - Frateuria aurantia
KEGG pathway fau00566
Organism: Frateuria aurantia (Prokaryotes > Bacteria > other Gammaproteobacteria > Frateuria)
Genes are placed on KEGG's reference pathway by orthology. The organism may not use every step.

Reactions
- 6-Sulfo-beta-D-quinovose <=> 6-Deoxy-6-sulfo-D-fructose (R10765, EC 5.3.1.31). Catalysed by sulfoquinovose isomerase: Fraau_2797.
- (2R)-3-Sulfolactate <=> 3-Sulfopyruvate. (2R)-3-Sulfolactate + NAD+ <=> 3-Sulfopyruvate + NADH + H+ (R07136, EC 1.1.1.37). Catalysed by malate dehydrogenase: Fraau_1156.
